Glycerophospholipid metabolism in Fusobacterium necrophorum subsp funduliforme Fnf 1007 (part 2 of 2)
Subsystem of AGORA2 Fusobacterium necrophorum subsp funduliforme Fnf 1007, a genome-scale metabolic model of Fusobacterium necrophorum subsp funduliforme Fnf 1007, version 2.01. It holds 189 reactions and 47 genes.

96. isotetradecanoyl-glycerol-3-phosphate O-acyltransferase (G3PATI14), EC 2.3.1.15
   Glycerol 3-phosphate + proton + fa1coa,Iso-C14:0 CoA Isotetradecanoyl-CoA -> 1-isotetradecanoyl-sn-glycerol 3-phosphate (12-methyl-tridecanoyl, iso-C14) + Coenzyme A  (cytosol)
   Genes: WP_005958295.1 or (HMPREF1127_RS01985 and HMPREF1127_RS05500)
   MetaNetX MNXR28664

97. isotetradecanoyl-1-acylglycerol-3-phosphate O-acyltransferase (ACOAAGPATI14), EC 2.3.1.51
   1-isotetradecanoyl-sn-glycerol 3-phosphate (12-methyl-tridecanoyl, iso-C14) + fa1coa,Iso-C14:0 CoA Isotetradecanoyl-CoA -> Coenzyme A + proton + 1,2-diisotetradecanoyl-sn-glycerol 3-phosphate (12-methyl-tridecanoyl, iso-C14)  (cytosol)
   Genes: HMPREF1127_RS07485
   MetaNetX MNXR28673

98. isotetradecanoyl-phosphatidate cytidylyltransferase (DASYNI14), EC 2.7.7.41
   CTP + proton + 1,2-diisotetradecanoyl-sn-glycerol 3-phosphate (12-methyl-tridecanoyl, iso-C14) -> CDP-1,2-diisotetradecanoylglycerol (12-methyl-tridecanoyl, iso-C14) + Diphosphate  (cytosol)
   Genes: WP_005954713.1 or HMPREF1127_RS04090 or WP_005957586.1 or HMPREF1127_RS07480
   MetaNetX MNXR80503

99. isotetradecanoyl-CDPdiacylglycerolsn-glycerol-3-phosphate 3-phosphatidyltransferase (PGSAI14), EC 2.7.8.5
   CDP-1,2-diisotetradecanoylglycerol (12-methyl-tridecanoyl, iso-C14) + Glycerol 3-phosphate -> CMP + proton + Phosphatidylglycerophosphate (12-methyltridecanoyl, iso-C14)  (cytosol)
   Genes: WP_005961242.1 or HMPREF1127_RS07475 or HMPREF1127_RS04810
   MetaNetX MNXR28718

100. isotetradecanoyl-Phosphatidylglycerophosphate phosphohydrolase (PGPPI14), EC 3.1.3.27
   Water + Phosphatidylglycerophosphate (12-methyltridecanoyl, iso-C14) -> Phosphatidylglycerol (12-methyltridecanoyl, iso-C14) + hydrogenphosphate  (cytosol)
   Genes: WP_005964025.1 or HMPREF1127_RS08855
   MetaNetX MNXR28724

101. isotetradecanoyl-CDPdiacylglycerol-serine O-phosphatidyltransferase (PSSAI14), EC 2.7.8.8
   CDP-1,2-diisotetradecanoylglycerol (12-methyl-tridecanoyl, iso-C14) + L-serine -> CMP + proton + Phosphatidylserine (12-methyl-tridecanoyl, iso-C14)  (cytosol)
   Genes: HMPREF1127_RS08970 or WP_005964141.1
   MetaNetX MNXR28685

102. isotetradecanoyl-phosphatidylserine decarboxylase (PSDI14), EC 4.1.1.65
   proton + Phosphatidylserine (12-methyl-tridecanoyl, iso-C14) -> Carbon dioxide + Phosphatidylethanolamine (12-methyl-tridecanoyl, iso-C14)  (cytosol)
   Genes: HMPREF1127_RS05175 or WP_005961429.1
   MetaNetX MNXR28691

103. isopentadecanoyl-glycerol-3-phosphate O-acyltransferase (G3PATI15), EC 2.3.1.15
   Glycerol 3-phosphate + proton + fa3coa,Iso-C15:0 CoA Isopentadecanoyl-CoA -> 1-isopentadecanoyl-sn-glycerol 3-phosphate (13-methyl-tetradecanoyl, iso-C15) + Coenzyme A  (cytosol)
   Genes: WP_005958295.1 or (HMPREF1127_RS05500 and HMPREF1127_RS01985)
   MetaNetX MNXR28665

104. isopentadecanoyl-1-acylglycerol-3-phosphate O-acyltransferase (ACOAAGPATI15), EC 2.3.1.51
   1-isopentadecanoyl-sn-glycerol 3-phosphate (13-methyl-tetradecanoyl, iso-C15) + fa3coa,Iso-C15:0 CoA Isopentadecanoyl-CoA -> Coenzyme A + proton + 1,2-diisopentadecanoyl-sn-glycerol 3-phosphate (13-methyl-tetradecanoyl, iso-C15)  (cytosol)
   Genes: HMPREF1127_RS07485
   MetaNetX MNXR28674

105. isopentadecanoyl-phosphatidate cytidylyltransferase (DASYNI15), EC 2.7.7.41
   CTP + proton + 1,2-diisopentadecanoyl-sn-glycerol 3-phosphate (13-methyl-tetradecanoyl, iso-C15) -> CDP-1,2-diisopentadecanoylglycerol (13-methyl-tetradecanoyl, iso-C15) + Diphosphate  (cytosol)
   Genes: WP_005954713.1 or HMPREF1127_RS04090 or WP_005957586.1 or HMPREF1127_RS07480
   MetaNetX MNXR80504

106. isopentadecanoyl-CDPdiacylglycerolsn-glycerol-3-phosphate 3-phosphatidyltransferase (PGSAI15), EC 2.7.8.5
   CDP-1,2-diisopentadecanoylglycerol (13-methyl-tetradecanoyl, iso-C15) + Glycerol 3-phosphate -> CMP + proton + Phosphatidylglycerophosphate (13-methyltetradecanoyl, iso-C15)  (cytosol)
   Genes: HMPREF1127_RS07475 or HMPREF1127_RS04810 or WP_005961242.1
   MetaNetX MNXR28719

107. isopentadecanoyl-Phosphatidylglycerophosphate phosphohydrolase (PGPPI15), EC 3.1.3.27
   Water + Phosphatidylglycerophosphate (13-methyltetradecanoyl, iso-C15) -> Phosphatidylglycerol (13-methyltetradecanoyl, iso-C15) + hydrogenphosphate  (cytosol)
   Genes: WP_005964025.1 or HMPREF1127_RS08855
   MetaNetX MNXR28725

108. isopentadecanoyl-CDPdiacylglycerol-serine O-phosphatidyltransferase (PSSAI15), EC 2.7.8.8
   CDP-1,2-diisopentadecanoylglycerol (13-methyl-tetradecanoyl, iso-C15) + L-serine -> CMP + proton + Phosphatidylserine (13-methyl-tetradecanoyl, iso-C15)  (cytosol)
   Genes: HMPREF1127_RS08970 or WP_005964141.1
   MetaNetX MNXR28686

109. isopentadecanoyl-phosphatidylserine decarboxylase (PSDI15), EC 4.1.1.65
   proton + Phosphatidylserine (13-methyl-tetradecanoyl, iso-C15) -> Carbon dioxide + Phosphatidylethanolamine (13-methyl-tetradecanoyl, iso-C15)  (cytosol)
   Genes: WP_005961429.1 or HMPREF1127_RS05175
   MetaNetX MNXR28692

110. isohexadecanoyl-glycerol-3-phosphate O-acyltransferase (G3PATI16), EC 2.3.1.15
   Glycerol 3-phosphate + proton + fa6coa,Iso-C16:0 CoA Isohexadecanoyl-CoA -> 1-isohexadecanoyl-sn-glycerol 3-phosphate (14-methyl-pentadecanoyl, iso-C16) + Coenzyme A  (cytosol)
   Genes: WP_005958295.1 or (HMPREF1127_RS01985 and HMPREF1127_RS05500)
   MetaNetX MNXR28667

111. isohexadecanoyl-1-acylglycerol-3-phosphate O-acyltransferase (ACOAAGPATI16), EC 2.3.1.51
   1-isohexadecanoyl-sn-glycerol 3-phosphate (14-methyl-pentadecanoyl, iso-C16) + fa6coa,Iso-C16:0 CoA Isohexadecanoyl-CoA -> Coenzyme A + proton + 1,2-diisohexadecanoyl-sn-glycerol 3-phosphate (14-methyl-pentadecanoyl, iso-C16)  (cytosol)
   Genes: HMPREF1127_RS07485
   MetaNetX MNXR28676

112. isohexadecanoyl-phosphatidate cytidylyltransferase (DASYNI16), EC 2.7.7.41
   CTP + proton + 1,2-diisohexadecanoyl-sn-glycerol 3-phosphate (14-methyl-pentadecanoyl, iso-C16) -> CDP-1,2-diisohexadecanoylglycerol (14-methyl-pentadecanoyl, iso-C16) + Diphosphate  (cytosol)
   Genes: WP_005954713.1 or HMPREF1127_RS04090 or WP_005957586.1 or HMPREF1127_RS07480
   MetaNetX MNXR80506

113. isohexadecanoyl-CDPdiacylglycerolsn-glycerol-3-phosphate 3-phosphatidyltransferase (PGSAI16), EC 2.7.8.5
   CDP-1,2-diisohexadecanoylglycerol (14-methyl-pentadecanoyl, iso-C16) + Glycerol 3-phosphate -> CMP + proton + Phosphatidylglycerophosphate (14-methylpentadecanoyl, iso-C16)  (cytosol)
   Genes: WP_005961242.1 or HMPREF1127_RS07475 or HMPREF1127_RS04810
   MetaNetX MNXR28721

114. isohexadecanoyl-Phosphatidylglycerophosphate phosphohydrolase (PGPPI16), EC 3.1.3.27
   Water + Phosphatidylglycerophosphate (14-methylpentadecanoyl, iso-C16) -> Phosphatidylglycerol (14-methylpentadecanoyl, iso-C16) + hydrogenphosphate  (cytosol)
   Genes: HMPREF1127_RS08855 or WP_005964025.1
   MetaNetX MNXR28727

115. isohexadecanoyl-CDPdiacylglycerol-serine O-phosphatidyltransferase (PSSAI16), EC 2.7.8.8
   CDP-1,2-diisohexadecanoylglycerol (14-methyl-pentadecanoyl, iso-C16) + L-serine -> CMP + proton + Phosphatidylserine (14-methyl-pentadecanoyl, iso-C16)  (cytosol)
   Genes: WP_005964141.1 or HMPREF1127_RS08970
   MetaNetX MNXR28688

116. isohexadecanoyl-phosphatidylserine decarboxylase (PSDI16), EC 4.1.1.65
   proton + Phosphatidylserine (14-methyl-pentadecanoyl, iso-C16) -> Carbon dioxide + Phosphatidylethanolamine (14-methyl-pentadecanoyl, iso-C16)  (cytosol)
   Genes: HMPREF1127_RS05175 or WP_005961429.1
   MetaNetX MNXR28694

117. isoheptadecanoyl-glycerol-3-phosphate O-acyltransferase (G3PATI17), EC 2.3.1.15
   Glycerol 3-phosphate + fa11coa, Iso-C17:0 CoA Isoheptadecanoyl-CoA -> 1-isoheptadecanoyl-sn-glycerol 3-phosphate (15-methyl-hexadecanoyl, iso-C17) + Coenzyme A  (cytosol)
   Genes: WP_005958295.1 or (HMPREF1127_RS05500 and HMPREF1127_RS01985)
   MetaNetX MNXR28662

118. isoheptadecanoyl-1-acylglycerol-3-phosphate O-acyltransferase (ACOAAGPATI17), EC 2.3.1.51
   1-isoheptadecanoyl-sn-glycerol 3-phosphate (15-methyl-hexadecanoyl, iso-C17) + fa11coa, Iso-C17:0 CoA Isoheptadecanoyl-CoA -> Coenzyme A + 1,2-diisoheptadecanoyl-sn-glycerol 3-phosphate (15-methyl-hexadecanoyl, iso-C17)  (cytosol)
   Genes: HMPREF1127_RS07485
   MetaNetX MNXR28672

119. isoheptadecanoyl-phosphatidate cytidylyltransferase (DASYNI17), EC 2.7.7.41
   CTP + proton + 1,2-diisoheptadecanoyl-sn-glycerol 3-phosphate (15-methyl-hexadecanoyl, iso-C17) -> CDP-1,2-diisoheptadecanoylglycerol (15-methyl-hexadecanoyl, iso-C17) + Diphosphate  (cytosol)
   Genes: HMPREF1127_RS07480 or WP_005957586.1 or HMPREF1127_RS04090 or WP_005954713.1
   MetaNetX MNXR80501

120. isoheptadecanoyl-CDPdiacylglycerolsn-glycerol-3-phosphate 3-phosphatidyltransferase (PGSAI17), EC 2.7.8.5
   CDP-1,2-diisoheptadecanoylglycerol (15-methyl-hexadecanoyl, iso-C17) + Glycerol 3-phosphate -> CMP + proton + Phosphatidylglycerophosphate (15-methyl-hexadecanoyl, iso-C17)  (cytosol)
   Genes: HMPREF1127_RS04810 or HMPREF1127_RS07475 or WP_005961242.1
   MetaNetX MNXR28716

121. isoheptadecanoyl-Phosphatidylglycerophosphate phosphohydrolase (PGPPI17), EC 3.1.3.27
   Water + Phosphatidylglycerophosphate (15-methyl-hexadecanoyl, iso-C17) -> Phosphatidylglycerol (15-methyl-hexadecanoyl, iso-C17) + hydrogenphosphate  (cytosol)
   Genes: WP_005964025.1 or HMPREF1127_RS08855
   MetaNetX MNXR28722

122. isoheptadecanoyl-CDPdiacylglycerol-serine O-phosphatidyltransferase (PSSAI17), EC 2.7.8.8
   CDP-1,2-diisoheptadecanoylglycerol (15-methyl-hexadecanoyl, iso-C17) + L-serine -> CMP + proton + Phosphatidylserine (15-methyl-hexadecanoyl, iso-C17)  (cytosol)
   Genes: WP_005964141.1 or HMPREF1127_RS08970
   MetaNetX MNXR28683

123. isoheptadecanoyl-phosphatidylserine decarboxylase (PSDI17), EC 4.1.1.65
   proton + Phosphatidylserine (15-methyl-hexadecanoyl, iso-C17) -> Carbon dioxide + Phosphatidylethanolamine (15-methyl-hexadecanoyl, iso-C17)  (cytosol)
   Genes: WP_005961429.1 or HMPREF1127_RS05175
   MetaNetX MNXR28689

124. Glycerol-3-Phosphate Dehydrogenase (NAD) (G3PD1), EC 1.1.1.94
   Glycerol 3-phosphate + Nicotinamide adenine dinucleotide <-> Dihydroxyacetone phosphate + proton + Nicotinamide adenine dinucleotide - reduced  (cytosol)
   Genes: HMPREF1127_RS05495 or HMPREF1127_RS05495
   MetaNetX MNXR2438

125. Acyl-CoA:glycerone-phosphate O-acyltransferase (GPOAT)
   Acyl coenzyme A + Dihydroxyacetone phosphate <-> 1-acylglycerone 3-phosphate(2-) + Coenzyme A + proton  (cytosol)
   Genes: WP_005963590.1 or HMPREF1127_RS07740

126. glycerol-3-phosphate dehydrogenase (NADP) (G3PD2), EC 1.1.1.94
   Glycerol 3-phosphate + Nicotinamide adenine dinucleotide phosphate -> Dihydroxyacetone phosphate + proton + Nicotinamide adenine dinucleotide phosphate - reduced  (cytosol)
   Genes: HMPREF1127_RS05495 or HMPREF1127_RS05495
   Rhea 11099; KEGG R00844; MetaNetX MNXR99877

127. glycerol-3-phosphate dehydrogenase (ubiquinone-8) (G3PD5), EC 1.1.99.5
   Glycerol 3-phosphate + Ubiquinone-8 -> Dihydroxyacetone phosphate + Ubiquinol-8  (cytosol)
   Genes: HMPREF1127_RS07315 or WP_005961469.1
   MetaNetX MNXR69074

128. glycerol 3 phosphate dehydrogenase FAD irreversible (G3PD8i)
   Flavin adenine dinucleotide oxidized + Glycerol 3-phosphate -> Dihydroxyacetone phosphate + Flavin adenine dinucleotide reduced  (cytosol)
   Genes: HMPREF1127_RS07315 or WP_005961469.1

129. Phosphatidylserine syntase (n-C14:0) (PSSA140), EC 2.7.8.8
   CDP-1,2-ditetradecanoylglycerol + L-serine -> CMP + proton + phosphatidylserine (ditetradecanoyl, n-C14:0)  (cytosol)
   Genes: WP_005964141.1 or HMPREF1127_RS08970
   MetaNetX MNXR69813

130. Phosphatidylserine decarboxylase (n-C14:0) (PSD140), EC 4.1.1.65
   proton + phosphatidylserine (ditetradecanoyl, n-C14:0) -> Carbon dioxide + phosphatidylethanolamine (ditetradecanoyl, n-C14:0)  (cytosol)
   Genes: HMPREF1127_RS05175 or WP_005961429.1
   MetaNetX MNXR69802

131. 6-carboxyhexanoate-CoA ligase (CHCOAL), EC 6.2.1.14
   ATP + Coenzyme A + Pimelate -> AMP + Pimeloyl-CoA + Diphosphate  (cytosol)
   MetaNetX MNXR1141

132. diacylglycerol kinase (n-C12:0) (DAGK120), EC 2.7.1.107
   1,2-Diacyl-sn-glycerol (didodecanoyl, n-C12:0) + ATP -> ADP + proton + 1,2-didodecanoyl-sn-glycerol 3-phosphate  (cytosol)
   Genes: HMPREF1127_RS06995 or WP_005954788.1
   MetaNetX MNXR94179

133. diacylglycerol kinase (n-C14:0) (DAGK140), EC 2.7.1.107
   1,2-Diacyl-sn-glycerol (ditetradecanoyl, n-C14:0) + ATP -> ADP + proton + 1,2-ditetradecanoyl-sn-glycerol 3-phosphate  (cytosol)
   Genes: WP_005954788.1 or HMPREF1127_RS06995
   MetaNetX MNXR94180

134. diacylglycerol kinase (n-C14:1) (DAGK141), EC 2.7.1.107
   1,2-Diacyl-sn-glycerol (ditetradec-7-enoyl, n-C14:1) + ATP -> ADP + proton + 1,2-ditetradec-7-enoyl-sn-glycerol 3-phosphate  (cytosol)
   Genes: WP_005954788.1 or HMPREF1127_RS06995
   MetaNetX MNXR94181

135. diacylglycerol kinase (n-C16:0) (DAGK160), EC 2.7.1.107
   1,2-Diacyl-sn-glycerol (dihexadecanoyl, n-C16:0) + ATP -> ADP + proton + 1,2-dihexadecanoyl-sn-glycerol 3-phosphate  (cytosol)
   Genes: HMPREF1127_RS06995 or WP_005954788.1
   MetaNetX MNXR82117

136. diacylglycerol kinase (n-C16:1) (DAGK161), EC 2.7.1.107
   1,2-Diacyl-sn-glycerol (dihexadec-9-enoyl, n-C16:1) + ATP -> ADP + proton + 1,2-dihexadec-9-enoyl-sn-glycerol 3-phosphate  (cytosol)
   Genes: WP_005954788.1 or HMPREF1127_RS06995
   MetaNetX MNXR94182

137. diacylglycerol kinase (n-C18:0) (DAGK180), EC 2.7.1.107
   1,2-Diacyl-sn-glycerol (dioctadecanoyl, n-C18:0) + ATP -> ADP + proton + 1,2-dioctadecanoyl-sn-glycerol 3-phosphate  (cytosol)
   Genes: HMPREF1127_RS06995 or WP_005954788.1
   MetaNetX MNXR94183

138. diacylglycerol kinase (n-C18:1) (DAGK181), EC 2.7.1.107
   1,2-Diacyl-sn-glycerol (dioctadec-11-enoyl, n-C18:1) + ATP -> ADP + proton + 1,2-dioctadec-11-enoyl-sn-glycerol 3-phosphate  (cytosol)
   Genes: HMPREF1127_RS06995 or WP_005954788.1
   MetaNetX MNXR94184

139. Ethanolamine-Phosphate Cytidylyltransferase (EPCTX), EC 2.7.7.14
   (2-Aminoethyl)phosphonate + CTP + proton -> CMP-2-aminoethylphosphonate + Diphosphate  (cytosol)
   Genes: HMPREF1127_RS07105

140. Glycerophosphodiester Phosphodiesterase (Glycerophosphocholine) (GPDDA1), EC 3.1.4.2, 3.1.4.46
   sn-Glycero-3-phosphocholine + Water -> Choline + Glycerol 3-phosphate + proton  (cytosol)
   Genes: (HMPREF1127_RS07345 or WP_005955806.1 or WP_005963445.1) or HMPREF1127_RS00670
   Rhea 16064; KEGG R01030; MetaNetX MNXR100410

141. Choline dehydrogenase (NADP) (CHOLDH)
   Choline + Nicotinamide adenine dinucleotide phosphate <-> betaine aldehyde + proton + Nicotinamide adenine dinucleotide phosphate - reduced  (cytosol)
   Genes: HMPREF1127_RS00585

142. Phosphatidylcholine:Sterol O-Acyltransferase (HMR_0634), EC 2.3.1.43
   cholesterol + Phosphatidylcholine -> lysophosphatidylcholine + cholesterol ester  (cytosol)
   Genes: HMPREF1127_RS06845 or WP_005963019.1
   Rhea 21207; KEGG R02114

143. Lysolecithin 2,3-acylmutase (LPCHOL23AM)
   2-Acyl-Sn-Glycero-3-Phosphocholine <-> lysophosphatidylcholine  (cytosol)
   Genes: HMPREF1127_RS05525 or WP_005964411.1 or HMPREF1127_RS09680

144. anteisoheptadecanoyl-Diacylglycerol kinase (IAHDGK), EC 2.7.1.107
   1,2-Dianteisoheptadecanoyl-sn-glycerol + ATP -> ADP + proton + 1,2-dianteisoheptadecanoyl-sn-glycerol 3-phosphate (14-methyl-hexadecanoyl, anteiso-C17)  (cytosol)
   Genes: HMPREF1127_RS06995 or WP_005954788.1
   MetaNetX MNXR28711

145. anteisopentadecanoyl-Diacylglycerol kinase (IAPDGK), EC 2.7.1.107
   1,2-Dianteisopentadecanoyl-sn-glycerol + ATP -> ADP + proton + 1,2-dianteisopentadecanoyl-sn-glycerol 3-phosphate (12-methyl-tetradecanoyl, anteiso-C15)  (cytosol)
   Genes: WP_005954788.1 or HMPREF1127_RS06995
   MetaNetX MNXR28714

146. isoheptadecanoyl-Diacylglycerol kinase (IHDGK), EC 2.7.1.107
   1,2-Diisoheptadecanoyl-sn-glycerol + ATP -> ADP + proton + 1,2-diisoheptadecanoyl-sn-glycerol 3-phosphate (15-methyl-hexadecanoyl, iso-C17)  (cytosol)
   Genes: HMPREF1127_RS06995 or WP_005954788.1
   MetaNetX MNXR28710

147. isohexadecanoyl-Diacylglycerol kinase (IHXDGK), EC 2.7.1.107
   1,2-Diisohexadecanoyl-sn-glycerol + ATP -> ADP + proton + 1,2-diisohexadecanoyl-sn-glycerol 3-phosphate (14-methyl-pentadecanoyl, iso-C16)  (cytosol)
   Genes: HMPREF1127_RS06995 or WP_005954788.1
   MetaNetX MNXR28715

148. isopentadecanoyl-Diacylglycerol kinase (IPDGK), EC 2.7.1.107
   1,2-Diisopentadecanoyl-sn-glycerol + ATP -> ADP + proton + 1,2-diisopentadecanoyl-sn-glycerol 3-phosphate (13-methyl-tetradecanoyl, iso-C15)  (cytosol)
   Genes: WP_005954788.1 or HMPREF1127_RS06995
   MetaNetX MNXR28713

149. isotetradecanoyl-Diacylglycerol kinase (ITDGK), EC 2.7.1.107
   1,2-Diisotetradecanoyl-sn-glycerol + ATP -> ADP + proton + 1,2-diisotetradecanoyl-sn-glycerol 3-phosphate (12-methyl-tridecanoyl, iso-C14)  (cytosol)
   Genes: HMPREF1127_RS06995 or WP_005954788.1
   MetaNetX MNXR28712

150. Lysophospholipase L1 (2-acylglycerophosphoethanolamine, n-C12:0) (LPLIPAL1E120), EC 3.1.1.5
   1-Acyl-sn-glycero-3-phosphoethanolamine (n-C12:0) + Water -> laurate + sn-Glycero-3-phosphoethanolamine + proton  (cytosol)
   Genes: WP_005964831.1
   MetaNetX MNXR94194

151. Glycerophosphodiester phosphodiesterase (Glycerophosphoethanolamine) (GPDDA2), EC 3.1.4.46
   sn-Glycero-3-phosphoethanolamine + Water -> Ethanolamine + Glycerol 3-phosphate + proton  (cytosol)
   Genes: (WP_005955806.1 or WP_005963445.1 or HMPREF1127_RS07345) or HMPREF1127_RS00670
   MetaNetX MNXR2803

152. Lysophospholipase L1 (2-acylglycerophosphoethanolamine, n-C14:0) (LPLIPAL1E140), EC 3.1.1.5
   1-Acyl-sn-glycero-3-phosphoethanolamine (n-C14:0) + Water -> sn-Glycero-3-phosphoethanolamine + proton + tetradecanoate (n-C14:0)  (cytosol)
   Genes: WP_005964831.1
   MetaNetX MNXR3277

153. Lysophospholipase L1 (2-acylglycerophosphoethanolamine, n-C14:1) (LPLIPAL1E141), EC 3.1.1.5
   1-Acyl-sn-glycero-3-phosphoethanolamine (n-C14:1) + Water -> sn-Glycero-3-phosphoethanolamine + proton + tetradecenoate (n-C14:1)  (cytosol)
   Genes: WP_005964831.1
   MetaNetX MNXR94195

154. Lysophospholipase L1 (2-acylglycerophosphoethanolamine, n-C16:0) (LPLIPAL1E160), EC 3.1.1.5
   1-Acyl-sn-glycero-3-phosphoethanolamine (n-C16:0) + Water -> sn-Glycero-3-phosphoethanolamine + proton + Hexadecanoate (n-C16:0)  (cytosol)
   Genes: WP_005964831.1
   MetaNetX MNXR3279

155. Lysophospholipase L1 (2-acylglycerophosphoethanolamine, n-C16:1) (LPLIPAL1E161), EC 3.1.1.5
   1-Acyl-sn-glycero-3-phosphoethanolamine (n-C16:1) + Water -> sn-Glycero-3-phosphoethanolamine + proton + Hexadecenoate (n-C16:1)  (cytosol)
   Genes: WP_005964831.1
   MetaNetX MNXR94196

156. Lysophospholipase L1 (2-acylglycerophosphoethanolamine, n-C18:0) (LPLIPAL1E180), EC 3.1.1.5
   1-Acyl-sn-glycero-3-phosphoethanolamine (n-C18:0) + Water -> sn-Glycero-3-phosphoethanolamine + proton + octadecanoate (n-C18:0)  (cytosol)
   Genes: WP_005964831.1
   MetaNetX MNXR80382

157. Lysophospholipase L1 (2-acylglycerophosphoethanolamine, n-C18:1) (LPLIPAL1E181), EC 3.1.1.5
   1-Acyl-sn-glycero-3-phosphoethanolamine (n-C18:1) + Water -> sn-Glycero-3-phosphoethanolamine + proton + octadecenoate (n-C18:1)  (cytosol)
   Genes: WP_005964831.1
   MetaNetX MNXR80383

158. Lysophospholipase L1 (2-acylglycerophosphoglycerol, n-C12:0) (LPLIPAL1G120), EC 3.1.1.5
   1-Acyl-sn-glycero-3-phosphoglycerol (n-C12:0) + Water -> laurate + Glycerophosphoglycerol + proton  (cytosol)
   Genes: WP_005964831.1
   MetaNetX MNXR94197

159. Glycerophosphodiester phosphodiesterase (Glycerophosphoglycerol) (GPDDA4), EC 3.1.4.46
   Glycerophosphoglycerol + Water -> Glycerol 3-phosphate + Glycerol + proton  (cytosol)
   Genes: (HMPREF1127_RS07345 or WP_005963445.1 or WP_005955806.1) or HMPREF1127_RS00670
   MetaNetX MNXR69183

160. Lysophospholipase L1 (2-acylglycerophosphoglycerol, n-C14:0) (LPLIPAL1G140), EC 3.1.1.5
   1-Acyl-sn-glycero-3-phosphoglycerol (n-C14:0) + Water -> Glycerophosphoglycerol + proton + tetradecanoate (n-C14:0)  (cytosol)
   Genes: WP_005964831.1
   MetaNetX MNXR94198

161. Lysophospholipase L1 (2-acylglycerophosphoglycerol, n-C14:1) (LPLIPAL1G141), EC 3.1.1.5
   1-Acyl-sn-glycero-3-phosphoglycerol (n-C14:1) + Water -> Glycerophosphoglycerol + proton + tetradecenoate (n-C14:1)  (cytosol)
   Genes: WP_005964831.1
   MetaNetX MNXR94199

162. Lysophospholipase L1 (2-acylglycerophosphoglycerol, n-C16:0) (LPLIPAL1G160), EC 3.1.1.5
   1-Acyl-sn-glycero-3-phosphoglycerol (n-C16:0) + Water -> Glycerophosphoglycerol + proton + Hexadecanoate (n-C16:0)  (cytosol)
   Genes: WP_005964831.1
   MetaNetX MNXR94200

163. Lysophospholipase L1 (2-acylglycerophosphoglycerol, n-C16:1) (LPLIPAL1G161), EC 3.1.1.5
   1-Acyl-sn-glycero-3-phosphoglycerol (n-C16:1) + Water -> Glycerophosphoglycerol + proton + Hexadecenoate (n-C16:1)  (cytosol)
   Genes: WP_005964831.1
   MetaNetX MNXR94201

164. Lysophospholipase L1 (2-acylglycerophosphoglycerol, n-C18:0) (LPLIPAL1G180), EC 3.1.1.5
   1-Acyl-sn-glycero-3-phosphoglycerol (n-C18:0) + Water -> Glycerophosphoglycerol + proton + octadecanoate (n-C18:0)  (cytosol)
   Genes: WP_005964831.1
   MetaNetX MNXR94202

165. Lysophospholipase L1 (2-acylglycerophosphoglycerol, n-C18:1) (LPLIPAL1G181), EC 3.1.1.5
   1-Acyl-sn-glycero-3-phosphoglycerol (n-C18:1) + Water -> Glycerophosphoglycerol + proton + octadecenoate (n-C18:1)  (cytosol)
   Genes: WP_005964831.1
   MetaNetX MNXR69346

166. Lysophospholipase L2 (2-acylglycerophosphotidate, n-C12:0) (LPLIPAL2A120), EC 3.1.1.5
   2-dodecanoyl-sn-glycerol 3-phosphate + Water -> laurate + Glycerol 3-phosphate + 2 proton  (cytosol)
   Genes: WP_005964831.1
   MetaNetX MNXR69347

167. Lysophospholipase L2 (2-acylglycerophosphotidate, n-C14:0) (LPLIPAL2A140), EC 3.1.1.5
   2-tetradecanoyl-sn-glycerol 3-phosphate + Water -> Glycerol 3-phosphate + 2 proton + tetradecanoate (n-C14:0)  (cytosol)
   Genes: WP_005964831.1
   MetaNetX MNXR69348

168. Lysophospholipase L2 (2-acylglycerophosphotidate, n-C14:1) (LPLIPAL2A141), EC 3.1.1.5
   2-tetradec-7-enoyl-sn-glycerol 3-phosphate + Water -> Glycerol 3-phosphate + 2 proton + tetradecenoate (n-C14:1)  (cytosol)
   Genes: WP_005964831.1
   MetaNetX MNXR69349

169. Lysophospholipase L2 (2-acylglycerophosphotidate, n-C16:0) (LPLIPAL2A160), EC 3.1.1.5
   2-hexadecanoyl-sn-glycerol 3-phosphate + Water -> Glycerol 3-phosphate + 2 proton + Hexadecanoate (n-C16:0)  (cytosol)
   Genes: WP_005964831.1
   MetaNetX MNXR83224

170. Lysophospholipase L2 (2-acylglycerophosphotidate, n-C16:1) (LPLIPAL2A161), EC 3.1.1.5
   2-hexadec-9-enoyl-sn-glycerol 3-phosphate + Water -> Glycerol 3-phosphate + 2 proton + Hexadecenoate (n-C16:1)  (cytosol)
   Genes: WP_005964831.1
   MetaNetX MNXR80385

171. Lysophospholipase L2 (2-acylglycerophosphotidate, n-C18:0) (LPLIPAL2A180), EC 3.1.1.5
   2-octadecanoyl-sn-glycerol 3-phosphate + Water -> Glycerol 3-phosphate + 2 proton + octadecanoate (n-C18:0)  (cytosol)
   Genes: WP_005964831.1
   MetaNetX MNXR83225

172. Lysophospholipase L2 (2-acylglycerophosphotidate, n-C18:1) (LPLIPAL2A181), EC 3.1.1.5
   2-octadec-11-enoyl-sn-glycerol 3-phosphate + Water -> Glycerol 3-phosphate + 2 proton + octadecenoate (n-C18:1)  (cytosol)
   Genes: WP_005964831.1
   MetaNetX MNXR69352

173. Lysophospholipase L2 (2-acylglycerophosphoethanolamine, n-C12:0) (LPLIPAL2E120), EC 3.1.1.5
   2-Acyl-sn-glycero-3-phosphoethanolamine (n-C12:0) + Water -> laurate + sn-Glycero-3-phosphoethanolamine + proton  (cytosol)
   Genes: WP_005964831.1
   MetaNetX MNXR94217

174. Lysophospholipase L2 (2-acylglycerophosphoethanolamine, n-C14:0) (LPLIPAL2E140), EC 3.1.1.5
   2-Acyl-sn-glycero-3-phosphoethanolamine (n-C14:0) + Water -> sn-Glycero-3-phosphoethanolamine + proton + tetradecanoate (n-C14:0)  (cytosol)
   Genes: WP_005964831.1
   MetaNetX MNXR3312

175. Lysophospholipase L2 (2-acylglycerophosphoethanolamine, n-C14:1) (LPLIPAL2E141), EC 3.1.1.5
   2-Acyl-sn-glycero-3-phosphoethanolamine (n-C14:1) + Water -> sn-Glycero-3-phosphoethanolamine + proton + tetradecenoate (n-C14:1)  (cytosol)
   Genes: WP_005964831.1
   MetaNetX MNXR94218

176. Lysophospholipase L2 (2-acylglycerophosphoethanolamine, n-C16:0) (LPLIPAL2E160), EC 3.1.1.5
   2-Acyl-sn-glycero-3-phosphoethanolamine (n-C16:0) + Water -> sn-Glycero-3-phosphoethanolamine + proton + Hexadecanoate (n-C16:0)  (cytosol)
   Genes: WP_005964831.1
   MetaNetX MNXR69370

177. Lysophospholipase L2 (2-acylglycerophosphoethanolamine, n-C16:1) (LPLIPAL2E161), EC 3.1.1.5
   2-Acyl-sn-glycero-3-phosphoethanolamine (n-C16:1) + Water -> sn-Glycero-3-phosphoethanolamine + proton + Hexadecenoate (n-C16:1)  (cytosol)
   Genes: WP_005964831.1
   MetaNetX MNXR94219

178. Lysophospholipase L2 (2-acylglycerophosphoethanolamine, n-C18:0) (LPLIPAL2E180), EC 3.1.1.5
   2-Acyl-sn-glycero-3-phosphoethanolamine (n-C18:0) + Water -> sn-Glycero-3-phosphoethanolamine + proton + octadecanoate (n-C18:0)  (cytosol)
   Genes: WP_005964831.1
   MetaNetX MNXR69371

179. Lysophospholipase L2 (2-acylglycerophosphoethanolamine, n-C18:1) (LPLIPAL2E181), EC 3.1.1.5
   2-Acyl-sn-glycero-3-phosphoethanolamine (n-C18:1) + Water -> sn-Glycero-3-phosphoethanolamine + proton + octadecenoate (n-C18:1)  (cytosol)
   Genes: WP_005964831.1
   MetaNetX MNXR94220

180. Lysophospholipase L2 (2-acylglycerophosphoglycerol, n-C12:0) (LPLIPAL2G120), EC 3.1.1.5
   2-Acyl-sn-glycero-3-phosphoglycerol (n-C12:0) + Water -> laurate + Glycerophosphoglycerol + proton  (cytosol)
   Genes: WP_005964831.1
   MetaNetX MNXR94221

181. Lysophospholipase L2 (2-acylglycerophosphoglycerol, n-C14:0) (LPLIPAL2G140), EC 3.1.1.5
   2-Acyl-sn-glycero-3-phosphoglycerol (n-C14:0) + Water -> Glycerophosphoglycerol + proton + tetradecanoate (n-C14:0)  (cytosol)
   Genes: WP_005964831.1
   MetaNetX MNXR94222

182. Lysophospholipase L2 (2-acylglycerophosphoglycerol, n-C14:1) (LPLIPAL2G141), EC 3.1.1.5
   2-Acyl-sn-glycero-3-phosphoglycerol (n-C14:1) + Water -> Glycerophosphoglycerol + proton + tetradecenoate (n-C14:1)  (cytosol)
   Genes: WP_005964831.1
   MetaNetX MNXR94223

183. Lysophospholipase L2 (2-acylglycerophosphoglycerol, n-C16:0) (LPLIPAL2G160), EC 3.1.1.5
   2-Acyl-sn-glycero-3-phosphoglycerol (n-C16:0) + Water -> Glycerophosphoglycerol + proton + Hexadecanoate (n-C16:0)  (cytosol)
   Genes: WP_005964831.1
   MetaNetX MNXR94224

184. Lysophospholipase L2 (2-acylglycerophosphoglycerol, n-C16:1) (LPLIPAL2G161), EC 3.1.1.5
   2-Acyl-sn-glycero-3-phosphoglycerol (n-C16:1) + Water -> Glycerophosphoglycerol + proton + Hexadecenoate (n-C16:1)  (cytosol)
   Genes: WP_005964831.1
   MetaNetX MNXR94225

185. Lysophospholipase L2 (2-acylglycerophosphoglycerol, n-C18:0) (LPLIPAL2G180), EC 3.1.1.5
   2-Acyl-sn-glycero-3-phosphoglycerol (n-C18:0) + Water -> Glycerophosphoglycerol + proton + octadecanoate (n-C18:0)  (cytosol)
   Genes: WP_005964831.1
   MetaNetX MNXR94226

186. Lysophospholipase L2 (2-acylglycerophosphoglycerol, n-C18:1) (LPLIPAL2G181), EC 3.1.1.5
   2-Acyl-sn-glycero-3-phosphoglycerol (n-C18:1) + Water -> Glycerophosphoglycerol + proton + octadecenoate (n-C18:1)  (cytosol)
   Genes: WP_005964831.1
   MetaNetX MNXR94227

187. CTP:N-methylethanolamine-phosphate cytidylyltransferase (MEAPCT)
   N-methylethanolaminium phosphate(1-) + CTP + proton <-> CDP-N-methylethanolamine + Diphosphate  (cytosol)
   Genes: WP_005960240.1 or HMPREF1127_RS00230

188. Phosphoethanolamine Cytidyltransferase (PETHCT), EC 2.7.7.14
   CTP + O-phosphonatoethanaminium(1-) + proton -> CDP-ethanolamine(1-) + Diphosphate  (cytosol)
   Genes: HMPREF1127_RS07105
   Rhea 24595; KEGG R02038; MetaNetX MNXR102498

189. Alkyl Acylglycerol Phosphoethanolamine Transferase (AGLPET)
   1-alkyl 2-acylglycerol + CDP-ethanolamine(1-) + proton -> 1-alkyl 2-acylglycerol 3-phosphoethanolamine + CMP + Water  (cytosol)
   Genes: HMPREF1127_RS00305 or WP_005956646.1